Cell wall organisation > lignin > monolignol biosynthesis > cinnamoyl-CoA reductase (CCR)
Pisum sativum, MapMan bin assignment (PLAZA 5.0)

Identifier: 21.6.1.5
Parent bin: Cell wall organisation > lignin > monolignol biosynthesis

Genes assigned to this bin (2):
- Psat5g304880
- Psat7g260040
